# Araip.KK7TK targets (part 2 of 3)

Organism: Arachis ipaensis
Source: PlantRegMap
Method: promoter scan with the factor's binding motif, no further support

Genes with the motif in their promoter, continued:
Araip.5FU91, Araip.KA2EW, Araip.63YUF, Araip.ZGF52, Araip.WW8ZI, Araip.V33EY, Araip.C55LZ, Araip.BYG00, Araip.8Q65G, Araip.L55CJ, Araip.565TI, Araip.FU7EH, Araip.0ZU7W, Araip.D59I5, Araip.M4UMJ, Araip.83QEY, Araip.L4CBU, Araip.Y1XVN, Araip.7B7QT, Araip.C94SG, Araip.8QR0J, Araip.B817E, Araip.Y45KL, Araip.SM9HN, Araip.RF30U,
Araip.11SIA, Araip.K82BP, Araip.Q6IHV, Araip.DU88Q, Araip.25IGU, Araip.S5MPL, Araip.TI9DK, Araip.AI0JW, Araip.L1MJA, Araip.VN40S, Araip.I8PWW, Araip.ZBY9B, Araip.WWX3R, Araip.3I6N9, Araip.DH21K, Araip.R54U3, Araip.W254S, Araip.FZ3G5, Araip.SFU2A, Araip.DP29Z, Araip.000WR, Araip.F5H9F, Araip.N73Q7, Araip.WW83V, Araip.JRY9B,
Araip.3XK98, Araip.001AN, Araip.02X1R, Araip.483VK, Araip.MR96W, Araip.4EF42, Araip.VSW8B, Araip.ISI3L, Araip.91144, Araip.WI8FY, Araip.RRC53, Araip.G8ZI5, Araip.LKG7G, Araip.4TC7P, Araip.FW2PT, Araip.S4ZEH, Araip.MS1SV, Araip.W50YA, Araip.Y359Z, Araip.RK55K, Araip.Y9NJG, Araip.X9IXZ, Araip.KAK5N, Araip.K9ZX8, Araip.6T3P4,
Araip.34L7D, Araip.9E2EE, Araip.Q85BX, Araip.EH6F9, Araip.YC14V, Araip.0XF1A, Araip.230EN, Araip.L2R0J, Araip.EA643, Araip.CV72U, Araip.PZ6AQ, Araip.Z799T, Araip.J4JHJ, Araip.8HG4H, Araip.VL2A3, Araip.HT6MM, Araip.EX9W9, Araip.38KKK, Araip.Y5Y6Y, Araip.PGY1X, Araip.5YZ6X, Araip.DD1VL, Araip.Z9GTK, Araip.X2PC8, Araip.12XQ6,
Araip.VZZ1E, Araip.QM0CK, Araip.JRH45, Araip.0NG6C, Araip.9D23M, Araip.69F5Y, Araip.FX9E5, Araip.XQ0GA, Araip.IR5D5, Araip.727WX, Araip.HWR4Z, Araip.W67BQ, Araip.C7K33, Araip.J2U0J, Araip.FB0AM, Araip.1W4PN, Araip.E0D6J, Araip.QA018, Araip.YS3X1, Araip.J0R9C, Araip.AH1WN, Araip.YTB3T, Araip.V73AP, Araip.Q6SEN, Araip.A2429,
Araip.K89C3, Araip.T4DB2, Araip.PDX3S, Araip.D6IXM, Araip.VP3DZ, Araip.31ULV, Araip.7NQ1F, Araip.UE83U, Araip.6VX9H, Araip.MB9W4, Araip.2U4MN, Araip.7G4BN, Araip.FR6UM, Araip.PLB46, Araip.8E97X, Araip.R3WT8, Araip.9JQ7E, Araip.V06JY, Araip.FL7TD, Araip.BJ0L7, Araip.GT6PV, Araip.GGP20, Araip.4Y1GF, Araip.5D4MC, Araip.S3ANE,
Araip.YN96J, Araip.X5FWF, Araip.IF23W, Araip.ML2E6, Araip.JWB3B, Araip.HKY4A, Araip.AYD5S, Araip.M15N8, Araip.3M4BC, Araip.KH79V, Araip.TCV1L, Araip.ZZ1XQ, Araip.KR879, Araip.ISM2C, Araip.AT3CE, Araip.V4D1L, Araip.JA46J, Araip.E346T, Araip.M39BZ, Araip.D12QQ, Araip.SLU04, Araip.ZGD89, Araip.ZJN98, Araip.BP9R5, Araip.GU3VR,
Araip.S98GY, Araip.Y7J13, Araip.NEX1V, Araip.B7MLT, Araip.JI3BD, Araip.C84JH, Araip.E35DJ, Araip.P55C3, Araip.US77A, Araip.PQX5V, Araip.5RQ8I, Araip.A21Z7, Araip.PIN8N, Araip.LW3RY, Araip.645I6, Araip.Q1T45, Araip.CHM06, Araip.5YB59, Araip.QU7SE, Araip.YQ33B, Araip.0GY6E, Araip.B3AFK, Araip.TUE3E, Araip.30PP3, Araip.TQ39C,
Araip.IA10F, Araip.PTL0N, Araip.ZI03B, Araip.HXS8I, Araip.P1P4N, Araip.TKR0G, Araip.U2CTD, Araip.235P7, Araip.SD3KX, Araip.RUD4I, Araip.I2DE4, Araip.2ZR5R, Araip.I8TM0, Araip.F4BJ3, Araip.F87A5, Araip.D8MNS, Araip.FC9FG, Araip.41984, Araip.5EG7I, Araip.CVW9B, Araip.RID67, Araip.FHK85, Araip.M3AND, Araip.LP41P, Araip.LE14M,
Araip.ZIC7C, Araip.7Y21E, Araip.F6GTX, Araip.M76HW, Araip.N8071, Araip.DH7HI, Araip.SAR5G, Araip.MJ7YV, Araip.4GX72, Araip.R9LWW, Araip.9AC4V, Araip.G5FKZ, Araip.A4J6F, Araip.B6DJV, Araip.S6XA0, Araip.W3BZX, Araip.P4BU2, Araip.RN11M, Araip.NR5B5, Araip.NTN4K, Araip.6CU5V, Araip.IM8TE, Araip.XS48D, Araip.200MB, Araip.ACM0R,
Araip.50H5N, Araip.B2WGG, Araip.GZK3F, Araip.15DK3, Araip.Q66LB, Araip.6KE2F, Araip.HH468, Araip.H2JA3, Araip.AA00I, Araip.A4Y4Y, Araip.F8IA2, Araip.39JN9, Araip.V9TZS, Araip.F1HKY, Araip.TD5CB, Araip.QX3BP, Araip.QW92Z, Araip.8DD5G, Araip.QB0W0, Araip.4C6Y1, Araip.Y9SXC, Araip.YM7ML, Araip.PV72A, Araip.FM7GV, Araip.IU11P,
Araip.VH64W, Araip.YZ0LP, Araip.FW1K9, Araip.0Z6G1, Araip.E67FB, Araip.9A39Y, Araip.5ED3F, Araip.QS18F, Araip.Q1MVL, Araip.73VEI, Araip.34I8K, Araip.F24C4, Araip.C9UG3, Araip.YG9V7, Araip.TV1TM, Araip.F7999, Araip.B5WG1, Araip.5012K, Araip.IHI8C, Araip.K7F8Y, Araip.6Z6L8, Araip.8BB4D, Araip.K8PTD, Araip.728KK, Araip.N8Y9E,
Araip.X0XQ7, Araip.9N4U7, Araip.4V4SU, Araip.Y6HJP, Araip.1XD1R, Araip.F9I8B, Araip.7T7AZ, Araip.Z7RGG, Araip.CQ99K, Araip.TDZ3S, Araip.V0UR0, Araip.0CJ5Z, Araip.UI3EN, Araip.GYE3T, Araip.UH5X6, Araip.JH923, Araip.WH1S2, Araip.6BD9J, Araip.X06MA, Araip.X4RRJ, Araip.RRF8A, Araip.7922C, Araip.S1RHU, Araip.EX6Z4, Araip.Y28CH,
Araip.W10FE, Araip.3P203, Araip.4F069, Araip.ADR3S, Araip.3V9YR, Araip.BC9YQ, Araip.VFX6B, Araip.6R0Q8, Araip.P3BCC, Araip.MH3Z9, Araip.8HP2H, Araip.J1DW9, Araip.59472, Araip.SM08A, Araip.S3M1C, Araip.837R3, Araip.ZZ82L, Araip.KKA0A, Araip.R1RWQ, Araip.UK98N, Araip.87K6S, Araip.A02VN, Araip.V6GJM, Araip.U91ZC, Araip.EZ6CJ,
Araip.GB19B, Araip.9C8LR, Araip.FP48V, Araip.89D00, Araip.G8PK0, Araip.5MB13, Araip.C56IQ, Araip.MAN9C, Araip.Q8TEG, Araip.727T3, Araip.Y8LGX, Araip.EN4UY, Araip.5W6W8, Araip.X2DNI, Araip.17FGG, Araip.V8GLM, Araip.2YE37, Araip.Y3K3M, Araip.X496W, Araip.IU5DS, Araip.J9TAK, Araip.YG8PG, Araip.99NVB, Araip.P7KNJ, Araip.44W72,
Araip.W9N8S, Araip.VW462, Araip.ID7EL, Araip.GP1XI, Araip.6H8BG, Araip.0446X, Araip.W2QM3, Araip.ZDV05, Araip.QL4LD, Araip.MQ4DH, Araip.95IW0, Araip.34P6W, Araip.N37QM, Araip.AL4G5, Araip.10Y76, Araip.3ER7A, Araip.I253H, Araip.D8P3R, Araip.YBU40, Araip.Y21EV, Araip.TD6FV, Araip.IE5FR, Araip.PRB9P, Araip.Z3L1S, Araip.X09HZ,
Araip.JY71G, Araip.G3NMG, Araip.FW38D, Araip.4FJ07, Araip.U2B8S, Araip.HDD5U, Araip.YPX45, Araip.30M1U, Araip.8T2GL, Araip.7J03Q, Araip.Z7ZY4, Araip.KFE2A, Araip.HUM38, Araip.93SDV, Araip.Q3337, Araip.8Q1EL, Araip.R2MVZ, Araip.PU4MC, Araip.Z6YLX, Araip.F8D9D, Araip.151ZA, Araip.Q4EUQ, Araip.XB6R2, Araip.KT1QG, Araip.EP0SE,
Araip.6QS7I, Araip.PY5L6, Araip.XG1IC, Araip.1IH2T, Araip.LS2N9, Araip.3Y9L4, Araip.18JNS, Araip.R7LQW, Araip.X1WI1, Araip.W9HXX, Araip.A5TFY, Araip.73YY6, Araip.R2BVN, Araip.1RD38, Araip.TZP3M, Araip.W4U3Q, Araip.M08XH, Araip.AJD1E, Araip.JDH20, Araip.7G0QM, Araip.FSR01, Araip.5TV82, Araip.56C70, Araip.QT62B, Araip.XS9S4,
Araip.XZ0LX, Araip.2IY12, Araip.44VI4, Araip.565UA, Araip.31V2D, Araip.MQT1S, Araip.S2TBM, Araip.Z97CX, Araip.98I1N, Araip.B4L66, Araip.SD89T, Araip.NW162, Araip.KTB45, Araip.IDV7Z, Araip.T415X, Araip.3SJ63, Araip.XE7B2, Araip.19RI9, Araip.U801G, Araip.UI5T6, Araip.K3YGW, Araip.UKM5Q, Araip.N4CW3, Araip.Z9VQ5, Araip.NN0H7,
Araip.JX6GK, Araip.7RK7R, Araip.T5DLA, Araip.RW92I, Araip.YS13X, Araip.SQD8Z, Araip.KR53S, Araip.F9L6J, Araip.TK8D6, Araip.8B0AR, Araip.15SZB, Araip.KV06V, Araip.F8YZF, Araip.GC3C4, Araip.JU0CQ, Araip.09JM8, Araip.8F85K, Araip.B0QRC, Araip.MLX77, Araip.RV2U5, Araip.742BB, Araip.2986K, Araip.D9ZTG, Araip.F05RN, Araip.SQN3B,
Araip.ACE37, Araip.21TCR, Araip.FR8WJ, Araip.U7PAP, Araip.W6AR2, Araip.A7AX2, Araip.7C8I1, Araip.00P1B, Araip.50DTC, Araip.P1R9H, Araip.GLD86, Araip.3Q92W, Araip.530VQ, Araip.FJ8IU, Araip.021VS, Araip.A24H4, Araip.8J30Z, Araip.F8CEG, Araip.25L65, Araip.M9TCI, Araip.2562Y, Araip.34QIL, Araip.Z2Z2R, Araip.YDW72, Araip.14UXQ,
Araip.XW7P2, Araip.2Z1C1, Araip.703R7, Araip.14ZCD, Araip.Q7UQ7, Araip.WEZ1Z, Araip.WSD0Z, Araip.7CH4S, Araip.SD8AP, Araip.D2LW3, Araip.SDT9P, Araip.RQV68, Araip.A85AJ, Araip.QJ1VS, Araip.MBN8Q, Araip.2TH8D, Araip.1Z8CN, Araip.737CS, Araip.89A9Z, Araip.L95UJ, Araip.1L1HU, Araip.N8F74, Araip.37QVX, Araip.CU8VC, Araip.KI1BP,
Araip.712IZ, Araip.RT6FK, Araip.HQ7MN, Araip.Q7F6I, Araip.P4XMZ, Araip.A4R36, Araip.VXQ1N, Araip.YQV6W, Araip.VGJ9R, Araip.E6A3D, Araip.79KSY, Araip.0T3KZ, Araip.XR6XW, Araip.Z8RFN, Araip.LPU2U, Araip.079D5, Araip.MC2EM, Araip.B0C0H, Araip.U1IEA, Araip.Z370E, Araip.IXA3M, Araip.FHQ6L, Araip.4M6WV, Araip.1P21P, Araip.X44PT,
Araip.3HM5S, Araip.GJB4V, Araip.CNW4C, Araip.YK85W, Araip.E239M, Araip.GFL5T, Araip.RQ4IC, Araip.KX3YK, Araip.I0CDT, Araip.V4GI4, Araip.67HK3, Araip.M8E98, Araip.73IW9, Araip.US1T3, Araip.J59GK, Araip.1WW89, Araip.4E5HU, Araip.ZU4AQ, Araip.X1QQ9, Araip.MD98T, Araip.7FI09, Araip.F1TBY, Araip.QT426, Araip.PI6A4, Araip.RDB35,
Araip.91YNI, Araip.TY0CK, Araip.2Z76U, Araip.PF1MQ, Araip.4AW6Y, Araip.ZJG8W, Araip.IHM6Q, Araip.SA4MT, Araip.DK04C, Araip.57TGT, Araip.94M4C, Araip.VN0A4, Araip.DM4R2, Araip.P5PK4, Araip.J8HHE, Araip.VEM9Q, Araip.6D3E7, Araip.K1SAD, Araip.18QQE, Araip.09S39, Araip.A33WF, Araip.X547G, Araip.CFK5T, Araip.C3TJS, Araip.PW1N3,
Araip.P02AI, Araip.T62CA, Araip.D85Z4, Araip.05IYL, Araip.308KA, Araip.Z72XG, Araip.JU9YN, Araip.B162Z, Araip.T9BHU, Araip.512LN, Araip.7W11Y, Araip.EN4P4, Araip.5L9X3, Araip.4E70B, Araip.53MZR, Araip.B9WZY, Araip.50HAM, Araip.6Q446, Araip.W9Q62, Araip.E3451, Araip.6759X, Araip.NXX37, Araip.P2S3T, Araip.MYR7V, Araip.56520,
Araip.TK8K9, Araip.J35P9, Araip.IX726, Araip.A1E81, Araip.VZ4BS, Araip.LV6XR, Araip.J496S, Araip.B3F5F, Araip.M800H, Araip.0JN1N, Araip.NCQ99, Araip.ZH9GA, Araip.03MUG, Araip.EHP25, Araip.Z3DDK, Araip.N58F7, Araip.D71PR, Araip.LM9YF, Araip.QZ9JJ, Araip.E391T, Araip.LRH88, Araip.2C5G8, Araip.N0A2Y, Araip.W425X, Araip.50DA0,
Araip.92CSG, Araip.VR3JZ, Araip.Y6GWP, Araip.XHY65, Araip.MU34N, Araip.86MAL, Araip.45RHI, Araip.GK787, Araip.SSB2A, Araip.UPP50, Araip.FE94Q, Araip.L799T, Araip.9E60R, Araip.4P4HG, Araip.BV8FB, Araip.KKN2G, Araip.83N9U, Araip.CW23G, Araip.A1LLW, Araip.CJ9D7, Araip.J6E22, Araip.DK6KG, Araip.MR811, Araip.C53V2, Araip.3Z0P1,
Araip.96115, Araip.E3LGC, Araip.H3TVG, Araip.A1F6W, Araip.M7BIH, Araip.Y2UYT, Araip.U5HEI, Araip.19JZP, Araip.ZPC3N, Araip.H7Q6U, Araip.LD6EM, Araip.IF6H8, Araip.TLY67, Araip.W2VCR, Araip.Q6R65, Araip.L3EJ3, Araip.TZV58, Araip.E07QR, Araip.73YDC, Araip.CG50V, Araip.U5TCM, Araip.BSR48, Araip.B3ACN, Araip.S0YZI, Araip.QT8AM,
Araip.7QK0A, Araip.QQY9N, Araip.J7XBC, Araip.Y2HKR, Araip.5Z5XD, Araip.4E2GG, Araip.5WM90, Araip.K3RKP, Araip.E3ETS, Araip.4D1A3, Araip.Z968E, Araip.04ZQM, Araip.KXJ7T, Araip.WJ4AY, Araip.SB6JF, Araip.KH5IT, Araip.JU37R, Araip.H591X, Araip.2NT8C, Araip.LAQ79, Araip.71B39, Araip.6P6UG, Araip.KPA97, Araip.CS6U0, Araip.Z5UEI,
Araip.QJ8TK, Araip.LPY8V, Araip.ZQ1CK, Araip.BQI2P, Araip.GUE86, Araip.Z7CL1, Araip.P3X4Z, Araip.ATM1V, Araip.X5WHZ, Araip.HL18M, Araip.LZ7TV, Araip.5FQ9I, Araip.6PI0D, Araip.RQ6E9, Araip.L7QCH, Araip.79CH7, Araip.Y6Y6Q, Araip.3RV82, Araip.304AV, Araip.A10FJ, Araip.E0VX9, Araip.RTH86, Araip.N986Z, Araip.RFR2W, Araip.G0Q9N,
Araip.HUF1B, Araip.Q5972, Araip.T1E4E, Araip.H0H56, Araip.8GJ7U, Araip.45JEL, Araip.WZH2S, Araip.L74FF, Araip.A3T8C, Araip.ZS1FH, Araip.F3MGN, Araip.N12X4, Araip.7H128, Araip.IXR64, Araip.R8QY2, Araip.HF56B, Araip.M0M0W, Araip.BUM43, Araip.99YGJ, Araip.8YL5Y, Araip.3Q5XK, Araip.N2N62, Araip.J1I87, Araip.88U3C, Araip.KP8LY,
Araip.C351P, Araip.R66IE, Araip.I4RGD, Araip.G8V98, Araip.P4FLV, Araip.HJD15, Araip.I5T1M, Araip.LH9ET, Araip.C2U97, Araip.LH5V1, Araip.CEV93, Araip.NHB47, Araip.SIG45, Araip.8UW4J, Araip.JT07S, Araip.R5FYB, Araip.15ZY1, Araip.X9MCL, Araip.GSP7W, Araip.RTJ8L, Araip.G1N6K, Araip.1100H, Araip.E4UKA, Araip.7KN90, Araip.08FP4,
Araip.PYV4S, Araip.LV4HE, Araip.X443P, Araip.H6SDM, Araip.DAC9M, Araip.XJ715, Araip.3XJ9M, Araip.L8JW9, Araip.3W2E6, Araip.7SQ81, Araip.LD0GJ, Araip.V8ZVR, Araip.FL0S8, Araip.S1X2Y, Araip.ASJ70, Araip.AF18Q, Araip.CAE4R, Araip.A58GB, Araip.612WY, Araip.27PKI, Araip.H1RUP, Araip.A758G, Araip.FH6JL, Araip.B9JBT, Araip.MZ5AD,
Araip.LA8G5, Araip.P423B, Araip.K5C49, Araip.1V67D, Araip.60E4I, Araip.J456C, Araip.6F20R, Araip.8IG59, Araip.VS3LK, Araip.Q821H, Araip.D61N3, Araip.G9T10, Araip.ZRH76, Araip.545G3, Araip.5C7VT, Araip.HEV7G, Araip.R182L, Araip.CTC0U, Araip.I8S67, Araip.426A8, Araip.90S60, Araip.M9S6H, Araip.M1CIY, Araip.ZD9NB, Araip.6V57K,
Araip.9H3WY, Araip.K4V3D, Araip.91EPR, Araip.PHQ92, Araip.577NJ, Araip.NP2NQ, Araip.QJ5EW, Araip.RE7WG, Araip.ZLV6B, Araip.TE6M3, Araip.5N036, Araip.L2IA0, Araip.1A75R, Araip.CRZ51, Araip.W3KIG, Araip.26AKM, Araip.HEI1D, Araip.7QQ9G, Araip.CZJ61, Araip.99S6Y, Araip.K8QIE, Araip.B0N45, Araip.C7V36, Araip.01H2N, Araip.P2RKX,
Araip.HX7MP, Araip.7RJ08, Araip.WY1SH, Araip.99485, Araip.7P6TN, Araip.EP8AA, Araip.KS6V8, Araip.XI6KH, Araip.HY2LH, Araip.93MIQ, Araip.XTH1V, Araip.7G5H2, Araip.017LP, Araip.L0EI1, Araip.FW6PM, Araip.TJ1RE, Araip.97X20, Araip.RYF1B, Araip.Y1B33, Araip.ML8LP, Araip.AI9Y2, Araip.E472Z, Araip.NDE9S, Araip.ZZ89Q, Araip.7L8HT,
Araip.LA07L, Araip.T3DBW, Araip.83NI5, Araip.V1SVU, Araip.HJK02, Araip.V8MF1, Araip.WEQ20, Araip.90EDR, Araip.N9KRJ, Araip.DVN03, Araip.8A3C5, Araip.ZW3NP, Araip.HR0JZ, Araip.J57WK, Araip.J9TB4, Araip.CR61Q, Araip.UJR3L, Araip.NB6VC, Araip.H663M, Araip.6XD7V, Araip.NH1BG, Araip.L7TNT, Araip.9P522, Araip.609AA, Araip.ZE5FS,
Araip.NXE2C, Araip.CCW4C, Araip.AB17F, Araip.9NQ60, Araip.C9ZKH, Araip.M5LYU, Araip.93FBI, Araip.VS9P5, Araip.KBI5C, Araip.YN0XC, Araip.LIL9G, Araip.6H6ZT, Araip.15QJ6, Araip.Q8QU5, Araip.RV8G3, Araip.1UV1F, Araip.4L5C7, Araip.B3H24, Araip.S5A8A, Araip.E9N7G, Araip.NA1S2, Araip.TZQ98, Araip.S13M1, Araip.B16CX, Araip.NE3HD,
Araip.WTN7U, Araip.6I5RA, Araip.IJ253, Araip.WXG8U, Araip.V2L0E, Araip.2CB81, Araip.7I1D0, Araip.MXB3B, Araip.U3V4C, Araip.D5298, Araip.DM985, Araip.13WQP, Araip.U4VFI, Araip.46KUR, Araip.XC3K1, Araip.TZ8YL, Araip.5P1A1, Araip.8A54U, Araip.57L8E, Araip.G4TIU, Araip.D4D0A, Araip.C7I73, Araip.P0E59, Araip.UT6J6, Araip.EW0MC,
Araip.XJ0Z4, Araip.NHV7F, Araip.ZA5GX, Araip.L2S5R, Araip.K754F, Araip.5GJ94, Araip.KZW5B, Araip.U2VGL, Araip.0F7E3, Araip.F0YLK, Araip.HG1E3, Araip.16BK7, Araip.9D138, Araip.R6YEY, Araip.RL3D3, Araip.ZYP3T, Araip.W32D6, Araip.X32GX, Araip.6QI26, Araip.IVV13, Araip.290GK, Araip.C1YUH, Araip.TS7A5, Araip.81CUX, Araip.PU2X3,
Araip.17UMF, Araip.UZ5UV, Araip.H2KDW, Araip.U87EX, Araip.P6025, Araip.NQ471, Araip.6L8TP, Araip.F4D5I, Araip.MX7VQ, Araip.MW13W, Araip.TN12I, Araip.Y1FMZ, Araip.YW6X3, Araip.QF6DW, Araip.2Q3WF, Araip.NVE3R, Araip.UTP9U, Araip.DSD84, Araip.XG1QH, Araip.24FNG, Araip.YB7SN, Araip.YWB75, Araip.TKE4B, Araip.KV5EI, Araip.K5ASW,
Araip.E4JIB, Araip.BL2WM, Araip.5X1E3, Araip.PZD78, Araip.RM2YY, Araip.JI7QB, Araip.T6RT3, Araip.CI6MH, Araip.5J54K, Araip.L24NA, Araip.63FSQ, Araip.EW2WQ, Araip.CW8B2, Araip.QJ4CJ, Araip.YU5MB, Araip.68XIP, Araip.S680P, Araip.A07UC, Araip.5V80A, Araip.CCK8X, Araip.68IEK, Araip.GAW16, Araip.YBR8J, Araip.QR7NH, Araip.CWN8K,
Araip.N0AEC, Araip.X6B1P, Araip.33GG2, Araip.5R38D, Araip.M3B88, Araip.76SLC, Araip.JW0IJ, Araip.4XC4P, Araip.XM92S, Araip.50CXN, Araip.WDK63, Araip.C82R5, Araip.LC581, Araip.576WD, Araip.EU4C8, Araip.1QB5G, Araip.DRR14, Araip.HC0JE, Araip.176AR, Araip.6Z7EK, Araip.VEU15, Araip.P70U1, Araip.V16E1, Araip.WF303, Araip.R8VZC,
Araip.FV1FB, Araip.6X525, Araip.1PU5F, Araip.0311L, Araip.0ZS3I, Araip.13PT0, Araip.KQ9G3, Araip.LVD63, Araip.4RG8N, Araip.80328, Araip.Q7QMB, Araip.5JT26, Araip.IS5C9, Araip.53D9H, Araip.B43R9, Araip.XZ98F, Araip.4XN1X, Araip.JIJ0Q, Araip.G0MKK, Araip.T8DVZ, Araip.K6VIM, Araip.KN052, Araip.AH1XI, Araip.02N4R, Araip.JS9SN,
Araip.YUC6P, Araip.XMV4P, Araip.TDH9U, Araip.I1QLT, Araip.SI9K6, Araip.B8RZP, Araip.K90VM, Araip.M3VXI, Araip.C95P2, Araip.K7BDB, Araip.WK203, Araip.K8IRF, Araip.P0HDP, Araip.T4ATQ, Araip.9V8AS, Araip.PI1LJ, Araip.RMK33, Araip.F7M4C, Araip.YI8H3, Araip.SNG87, Araip.5T1RR, Araip.12TF7, Araip.Q1G5L, Araip.2X2JD, Araip.GW5CY,
Araip.S5V38, Araip.E13TP, Araip.E9DWE, Araip.I0X2E, Araip.FUR3L, Araip.WCG28, Araip.VHN6L, Araip.XH35E, Araip.5CH0R, Araip.NHN1D, Araip.G4L63, Araip.XQ139, Araip.X4UBD, Araip.J58EQ, Araip.FF4NG, Araip.2290W, Araip.DJ4NG, Araip.1CM43, Araip.97J71, Araip.L5PVW, Araip.78HJ7, Araip.3W2BR, Araip.0VD9P, Araip.D4UJE, Araip.NH8GX,
Araip.ZND2G, Araip.UJE6P, Araip.1ZK8J, Araip.5FU6N, Araip.E3XBC, Araip.CH767, Araip.S41HQ, Araip.H9YL4, Araip.LB2BB, Araip.ZBC6H, Araip.51GIE, Araip.B3H32, Araip.JKK7J, Araip.BJ799, Araip.F8GAV, Araip.V7N5L, Araip.M5E56, Araip.96LCB, Araip.0E25I, Araip.YLU8H, Araip.16C3C, Araip.0D7M1, Araip.BGK69, Araip.C6CID, Araip.J4KLF,
Araip.X2FWP, Araip.5F3C7, Araip.PT27J, Araip.7G39G, Araip.383NP, Araip.V29P4, Araip.90YM8, Araip.HSM17, Araip.1L14E, Araip.HX3N0, Araip.A1FFI, Araip.N2T8W, Araip.W6EWA, Araip.YYM3K, Araip.VXN6M, Araip.FH5DK, Araip.AJE26, Araip.D5S7B, Araip.6K7BL, Araip.A23N6, Araip.3R01Q, Araip.ZGQ42, Araip.YTW8M, Araip.JK9NT, Araip.1A4MV,
Araip.X840B, Araip.TGJ1H, Araip.WAS0J, Araip.B3LWY, Araip.99PA2, Araip.7G8YS, Araip.GX4JH, Araip.292MW, Araip.FK324, Araip.P3N0L, Araip.CV8WE, Araip.T1NKW, Araip.4J20T, Araip.4SN9W, Araip.2GB7B, Araip.1J1BL, Araip.YH6P9, Araip.I5IQS, Araip.N9764, Araip.1C30E, Araip.TT5YQ, Araip.85XCQ, Araip.DL3JN, Araip.02ZNV, Araip.MX4H9,
Araip.15N11, Araip.PP1H0, Araip.S1YR9, Araip.4Z02U, Araip.94LC8, Araip.H15ZS, Araip.ZP3NK, Araip.NYD43, Araip.QI8AG, Araip.S2TUB, Araip.1163V, Araip.RSK88, Araip.7C3BB, Araip.TA3J3, Araip.AZ4PD, Araip.LHK5J, Araip.CT78Y, Araip.E735L, Araip.61Y1H, Araip.93EB9, Araip.0612H, Araip.T7AEY, Araip.1QE2Q, Araip.D483E, Araip.HA1DH,
Araip.4ML8D, Araip.35416, Araip.0W8SE, Araip.4HF43, Araip.DJY7D, Araip.IVR7D, Araip.9XP6W, Araip.88BPH, Araip.EK2ZC, Araip.PA2TQ, Araip.CP32C, Araip.V4CJV, Araip.AHX0C, Araip.JS7X1, Araip.ZZ07E, Araip.C8GID, Araip.F4E59, Araip.03ZTM, Araip.RC7DZ, Araip.46K3F, Araip.FAG7U, Araip.72FNU, Araip.P08IA, Araip.H3LGE, Araip.KQM1Z,
Araip.51YTT, Araip.Z2S9D, Araip.8X6BU, Araip.18LXX, Araip.SV8P0, Araip.04X9B, Araip.713R1, Araip.29PSV, Araip.EZE79, Araip.P207F, Araip.F2FQJ, Araip.HM85T, Araip.HXP6T, Araip.I4CAM, Araip.YP7EU, Araip.DYM19, Araip.19LVV, Araip.JSE66, Araip.VZ8FA, Araip.AS5XR, Araip.F0Z9B, Araip.3W8UB, Araip.W2FAF, Araip.G3AL4, Araip.PDC9Q,
Araip.W26IF, Araip.81KVR, Araip.CX2J8, Araip.0FB59, Araip.8U4CD, Araip.HC7Q0, Araip.G638T, Araip.X4U9P, Araip.Q55V4, Araip.N5K6I, Araip.U6SMM, Araip.KY4DP, Araip.69LE8, Araip.B194V, Araip.P94LC, Araip.2G4AH, Araip.P152R, Araip.M8GI8, Araip.76R9S, Araip.Z1N03, Araip.92NHI, Araip.Y9YMZ, Araip.MGQ71, Araip.FZB91, Araip.M8CB8,
Araip.WP65K, Araip.8DI3L, Araip.FV3I5, Araip.DB5EM, Araip.M2GWH, Araip.L8E8C, Araip.6SY94, Araip.GS3JH, Araip.2YE6G, Araip.RGK4C, Araip.IY510, Araip.YE7W3, Araip.NR5UJ, Araip.IHD8T, Araip.81DBN, Araip.C5EKS, Araip.8W8RT, Araip.HI3MA, Araip.D75UC, Araip.UQ5NH, Araip.W7ZK1, Araip.11TT0, Araip.M7KM2, Araip.U3852, Araip.PF10Q,
Araip.WB5CY, Araip.9A7LU, Araip.XAE7K, Araip.XY52C, Araip.B2GAR, Araip.T6WQQ, Araip.041RZ, Araip.JGS8U, Araip.143RD, Araip.N2RSK, Araip.A3RD6, Araip.1Z76P, Araip.MC2K9, Araip.JMH5N, Araip.UJ50A, Araip.IN01B, Araip.L8SZL, Araip.44VYU, Araip.8XS0S, Araip.647BE, Araip.09TU4, Araip.9H0PH, Araip.T5RE9, Araip.B0EU0, Araip.9MW8I,
Araip.8PP7H, Araip.R8KW3, Araip.C1BEJ, Araip.MK7PU, Araip.F787E, Araip.PS0KV, Araip.R9IM6, Araip.868JW, Araip.1R458, Araip.EI0SQ, Araip.GD26H, Araip.HC89W, Araip.UU7KH, Araip.TH463, Araip.0U7C3, Araip.28RIT, Araip.MUJ42, Araip.AVR8T, Araip.34GC5, Araip.LM302, Araip.LK4JG, Araip.RX5RL, Araip.V88QY, Araip.SEW3R, Araip.8KH9W,
Araip.Z0XTB, Araip.AI1YP, Araip.LK7AJ, Araip.T3TTQ, Araip.D5A51, Araip.M9P2G, Araip.M1F49, Araip.86F6R, Araip.RN0NL, Araip.9J0TS, Araip.E7X8N, Araip.5650S, Araip.S9NC2, Araip.QUZ7L, Araip.TH0PC, Araip.EE4U2, Araip.2NP4Y, Araip.8Q7S5, Araip.YQC4X, Araip.M3R0P, Araip.TTH4T, Araip.BG45W, Araip.1T7VU, Araip.TY57L, Araip.99QB8,
Araip.L7H39, Araip.6BH36, Araip.Z9LXM, Araip.Q0TMR, Araip.0J4JS, Araip.SE9DS, Araip.Z436N, Araip.4E5JC, Araip.W0C7D, Araip.4MR76, Araip.C42RV, Araip.PK5EC, Araip.G1MI7, Araip.LJC0I, Araip.1K1BT, Araip.KU4D3, Araip.L5YIB, Araip.CD3NC, Araip.451UD, Araip.7V9WH, Araip.9B5MM, Araip.N7N6Z, Araip.87EHP, Araip.9016S, Araip.R6LDD,
Araip.K5872, Araip.EAR2R, Araip.BH5Q5, Araip.QHS2D, Araip.JC3B5, Araip.LL92K, Araip.F0R4C, Araip.4JA2X, Araip.QE4NL, Araip.JJJ8N, Araip.55044, Araip.9BH7J, Araip.5HF3X, Araip.8SM65, Araip.VC558, Araip.024P3, Araip.9G8CD, Araip.H1DVX, Araip.389AW, Araip.M6WYG, Araip.RNE4C, Araip.ER1BZ, Araip.TQ1SQ, Araip.IT341, Araip.X8H0L,
Araip.43EAX, Araip.56MFZ, Araip.PRX0Z, Araip.ZC2B1, Araip.3F9DH, Araip.BQ3YH, Araip.653SG, Araip.I5WRQ, Araip.1V2RF, Araip.MWT1D, Araip.S4H30, Araip.V6XPZ, Araip.5L8W0, Araip.JSX23, Araip.Q54JE, Araip.HD2X5, Araip.1SB73, Araip.2AQ03, Araip.S32XT, Araip.C2UTZ, Araip.G2BER, Araip.4E761, Araip.92AJE, Araip.FV265, Araip.KSG9E,
Araip.6749X, Araip.96VPP, Araip.4F7TS, Araip.J5N6U, Araip.QN4MB, Araip.D1Q19, Araip.G0ZZM, Araip.DL86S, Araip.9D01R, Araip.13XDD, Araip.6QU3F, Araip.HW1D0, Araip.G9QF0, Araip.7612V, Araip.5P7YD, Araip.UT9PH, Araip.QL9AD, Araip.EI6Q1, Araip.P8TR0, Araip.83290, Araip.DJ263, Araip.MU6N1, Araip.NW1RI, Araip.AI5IG, Araip.MZJ7P,
Araip.I07ZK, Araip.YM4ZM, Araip.X78AB, Araip.AC3ZQ, Araip.UL9IL, Araip.N76B5, Araip.MXJ8P, Araip.84U6K, Araip.48Z21, Araip.ZVT0R, Araip.B73H0, Araip.DEZ7Q, Araip.V7QPL, Araip.HPW81, Araip.IF6JX, Araip.48FQB, Araip.V2Z33, Araip.D2TDV, Araip.ZY4UN, Araip.JIA06, Araip.4U33S, Araip.NN4C8, Araip.195YS, Araip.FKX2M, Araip.79B36,
Araip.PZB7W, Araip.5CQ1K, Araip.ZS5IF, Araip.QS8ER, Araip.33H23, Araip.JB6HN, Araip.M55WG, Araip.2G28P, Araip.XP707, Araip.599D4, Araip.YZ09I, Araip.63Z6H, Araip.S2MVC, Araip.B6XX6, Araip.T7BVH, Araip.51EE2, Araip.U4S44, Araip.KK73W, Araip.T513R, Araip.0LJ0X, Araip.WU6BG, Araip.Q58BJ, Araip.RU0LH, Araip.8T85I, Araip.G7RKP,
Araip.I2M0Y, Araip.S0RPF, Araip.LBW0X, Araip.RB4E5, Araip.JQE1P, Araip.S0NGD, Araip.X0YA8, Araip.AXA30, Araip.LZZ87, Araip.P43WB, Araip.HU6I5, Araip.URF67, Araip.WRA68, Araip.LVE4W, Araip.JZ9QI, Araip.A5KI4, Araip.FTD0I, Araip.7K8EP, Araip.DK7T9, Araip.QU8Y1, Araip.RN23D, Araip.N60LZ, Araip.V1J03, Araip.ALA1T, Araip.I3MA9,
Araip.GIC5T, Araip.8VU6U, Araip.N4MUW, Araip.2Q1YJ, Araip.W2C9M, Araip.A9UT9, Araip.QNB9U, Araip.ZM731, Araip.Q0PGD, Araip.9W150, Araip.3L2I8, Araip.3Y1JD, Araip.53KJT, Araip.3DN9J, Araip.X3830, Araip.FZ5NH, Araip.JAV1F, Araip.G8G7Y, Araip.3M3GN, Araip.BJ5NT, Araip.DM6MI, Araip.S8ZYE, Araip.I9ZB8, Araip.3S8U5, Araip.C3WWS,
Araip.X56U4, Araip.E9KQ7, Araip.UUB38, Araip.WG7TH, Araip.LC085, Araip.80YPT, Araip.I5YGD, Araip.2IE0W, Araip.04YYS, Araip.8Q79L, Araip.HUQ4W, Araip.VN23T, Araip.Y5VI0, Araip.L7MY1, Araip.XMR3B, Araip.R14DN, Araip.15H8S, Araip.JU3GD, Araip.2EL0K, Araip.R4TXL, Araip.99NP9, Araip.2F8SA, Araip.GP4MH, Araip.HYF2W, Araip.3C7BI,
Araip.H5102, Araip.B8YL1, Araip.LRG4I, Araip.AP88X, Araip.62M9L, Araip.9JK3Y, Araip.SJ1NN, Araip.XJ7WN, Araip.E26FT, Araip.3CT8T, Araip.ZS4QP, Araip.CFA9Z, Araip.MLX7R, Araip.5XB02, Araip.T7YS7, Araip.DC3GD, Araip.MF4LK, Araip.M5LRF, Araip.P8XPQ, Araip.M37G9, Araip.T3X46, Araip.0A72E, Araip.HQW59, Araip.70LL0, Araip.14EMX,
Araip.S1JA5, Araip.04UK1, Araip.UD5FE, Araip.NY0KL, Araip.9F1J3, Araip.8RL2K, Araip.H4QT2, Araip.Z633N, Araip.P5MA9, Araip.E433Y, Araip.XMN4H, Araip.I3B4Y, Araip.9FD7Y, Araip.Z2T6S, Araip.55T5Q, Araip.X5MX1, Araip.32EWF, Araip.D3AHB, Araip.CUS24, Araip.1K0LY, Araip.4LB6F, Araip.Q61SF, Araip.NG8TV, Araip.9CT8F, Araip.WC3T3,
Araip.70N1Z, Araip.12E24, Araip.5A2YM, Araip.373LR, Araip.4NC09, Araip.9B59M, Araip.KXH1R, Araip.A45CL, Araip.I34RY, Araip.G407U, Araip.XG933, Araip.56CGY, Araip.LA6TS, Araip.CER5U, Araip.65ILZ, Araip.R4I7B, Araip.4X0AH, Araip.Q720A, Araip.HH5DC, Araip.83QR1, Araip.BT6JK, Araip.WRI31, Araip.WR5CW, Araip.F2TKY, Araip.Q8TW2,
Araip.9UR90, Araip.T71G3, Araip.BV0MU, Araip.4E8KA, Araip.V76CX, Araip.MX0WZ, Araip.L4HB6, Araip.8NY8J, Araip.9DA6B, Araip.QE12A, Araip.VW1P0, Araip.AW07J, Araip.UB8Z5, Araip.HHS5W, Araip.IF50T, Araip.T4R10, Araip.V8FQ3, Araip.R3TVX, Araip.16QNC, Araip.32JR1, Araip.GJZ4R, Araip.G6RTW, Araip.ED8IZ, Araip.6SV8R, Araip.JCX8D,
Araip.NMI4A, Araip.KQ339, Araip.EW35C, Araip.XMM29, Araip.7W6F1, Araip.PX4H5, Araip.UZ48U, Araip.D7V04, Araip.Y62E3, Araip.Z7RLS, Araip.30SVG, Araip.JTI0A, Araip.24T6U, Araip.RQP5I, Araip.27FLI, Araip.5S7ST, Araip.PI5P7, Araip.W5V9C, Araip.8213F, Araip.QVT9H, Araip.KB117, Araip.14YQZ, Araip.T9IV7, Araip.U20S9, Araip.US7PR,
Araip.UJ98C, Araip.37JBR, Araip.K394P, Araip.39E6W, Araip.WLV74, Araip.07UQY, Araip.6N5PA, Araip.3L1PS, Araip.N2I6Z, Araip.RNY3D, Araip.I2QM4, Araip.V8K8B, Araip.0CI34, Araip.1CD6X, Araip.TV5CN, Araip.5V540, Araip.2G6IA, Araip.IPV2S, Araip.TC5IH, Araip.CMI3L, Araip.5P8B2, Araip.Z81B5, Araip.I85AL, Araip.NZ7RX, Araip.0KL68,
Araip.2XK7V, Araip.YJ3K1, Araip.2NV9I, Araip.2LZ6R, Araip.AF6YY, Araip.6T35D, Araip.M29QE, Araip.G5SR2, Araip.G6AMH, Araip.45AY5, Araip.FMT36, Araip.P9NQ7, Araip.UE4FG, Araip.ZSU41, Araip.NPM90, Araip.U7DCS, Araip.S49NH, Araip.P8G5K, Araip.LBS0B, Araip.8Q684, Araip.W1HNL, Araip.HZ9KC, Araip.IN008, Araip.65TK3, Araip.BB32R,
Araip.PJ6F5, Araip.67SLS, Araip.6R7MF, Araip.56PXP, Araip.07HVE, Araip.M2TSH, Araip.RB200, Araip.BU4FE, Araip.G9SZK, Araip.30ZGQ, Araip.H0ERG, Araip.ZD2LH, Araip.F2H9Y, Araip.QGC7Y, Araip.80D5A, Araip.P91HW, Araip.INW07, Araip.3KF2T, Araip.A372L, Araip.GW6P9, Araip.9DY1K, Araip.CL3J2, Araip.XYY30, Araip.Q38L7, Araip.GAB7J,
Araip.D0QDL, Araip.LU2PK, Araip.V1U21, Araip.C71RR, Araip.V9LL2, Araip.2I21U, Araip.JCS7V, Araip.T0DDF, Araip.0JU1Y, Araip.YRL80, Araip.VJ1G3, Araip.VE3V9, Araip.PB567, Araip.Z77CR, Araip.FTZ36, Araip.CK739, Araip.5H7X2, Araip.JK6BJ, Araip.08K6G, Araip.WP97D, Araip.SRQ4Z, Araip.67QKV, Araip.QDA4J, Araip.J8YUW, Araip.FCU59,
Araip.37UH1, Araip.FEY2H, Araip.7H8TH, Araip.X4HLT, Araip.L8WY1, Araip.JQJ35, Araip.Z5ECG, Araip.05XXN, Araip.57LQ6, Araip.KHK9J, Araip.JE344, Araip.N2ZEF, Araip.026GV, Araip.Q76UC, Araip.2T08L, Araip.E1RAS, Araip.0M43E, Araip.708MF, Araip.GQL9T, Araip.E32FH, Araip.AV2ZZ, Araip.M9P00, Araip.440F2, Araip.27007, Araip.PKQ0A,
Araip.G2F04, Araip.GD40H, Araip.V7L8V, Araip.7B9B6, Araip.XC60F, Araip.Q12S9, Araip.86EAD, Araip.A3UD1, Araip.YTI0W, Araip.1H2FT, Araip.PK713, Araip.0S9TE, Araip.R0RBL, Araip.UFN92, Araip.R04FK, Araip.LXK1R, Araip.XI1TL, Araip.YA67Z, Araip.ATS2M, Araip.NZ9WW, Araip.47910, Araip.DFH6E, Araip.WX2SF, Araip.AX66J, Araip.NXR45,
Araip.XEA6C, Araip.BUI6H, Araip.7V2I3, Araip.33EMF, Araip.AAI0P, Araip.7P2V7, Araip.IA4XE, Araip.46CC2, Araip.T51PB, Araip.ZDG01, Araip.Q6U9D, Araip.R86UC, Araip.DW8GW, Araip.X3G2G, Araip.22DFM, Araip.9B97P, Araip.M9SP4, Araip.3N6MS, Araip.P5U91, Araip.M13HY, Araip.64P0C, Araip.EK5AY, Araip.QAK0G, Araip.5E927, Araip.QU4QG,
Araip.1TL1J, Araip.B2JYZ, Araip.H82BK, Araip.F29GY, Araip.YK7WR, Araip.K7B9E, Araip.90VA4, Araip.JD48G, Araip.DPR39, Araip.M1RD0, Araip.UA932, Araip.H0U1V, Araip.Z3HBF, Araip.INL03, Araip.MWL8Q, Araip.JH0YN, Araip.K100J, Araip.H1A89, Araip.2FR4G, Araip.026EM, Araip.82GLE, Araip.ZU7PK, Araip.Y99V1, Araip.B0FC3, Araip.B0EXC,
Araip.PM65M, Araip.3WN4K, Araip.D9X2M, Araip.X715D, Araip.BLH6F, Araip.0G4JD, Araip.PN8V4, Araip.X62SY, Araip.6F88V, Araip.J993Y, Araip.C48F6, Araip.UFD3P, Araip.5W4YQ, Araip.BK7XJ, Araip.00WVB, Araip.J1RB6, Araip.QSV79, Araip.IRP0G, Araip.A2TED, Araip.PX98L, Araip.17N8L, Araip.FIM7V, Araip.P76ZD, Araip.HQ9VR, Araip.T7KDL,
Araip.NU6A6, Araip.RE9BT, Araip.JBH22, Araip.R1SK1, Araip.LFA0H, Araip.HVS8D, Araip.LXC6U, Araip.DU7ST, Araip.45TSK, Araip.35BLU, Araip.0HM54, Araip.TG9X9, Araip.1Y3MU, Araip.YQN88, Araip.6N93P, Araip.A0ZLD, Araip.X2AP6, Araip.SQW86, Araip.AMI35, Araip.Z1MFG, Araip.Q4NNC, Araip.WL151, Araip.VN7CM, Araip.QH8J7, Araip.QN614,
Araip.8NJ16, Araip.S3L8D, Araip.RTL4T, Araip.U4S4B, Araip.GN10Z, Araip.S9NSP, Araip.TLQ46, Araip.DJW3D, Araip.2U2N9, Araip.X7CE6, Araip.91XK0, Araip.CL7TC, Araip.6GF41, Araip.4X1DQ, Araip.9QV8Y, Araip.M43PI, Araip.NH7T4, Araip.U7Z2K, Araip.MGW36, Araip.MMG8G, Araip.95792, Araip.V8YPW, Araip.98D08, Araip.3BF0N, Araip.T0WX6,
Araip.SM231, Araip.7NE8Z, Araip.G9Z4L, Araip.2U0KZ, Araip.3U6QN, Araip.E8KMS, Araip.KW03I, Araip.N6QX9, Araip.CWZ66, Araip.HIE0T, Araip.8F4YI, Araip.TQJ83, Araip.99HRF, Araip.LL96K, Araip.RK1ZX, Araip.722IL, Araip.TM8D8, Araip.Q5YJY, Araip.K6CZL, Araip.Y5VT5, Araip.8T38K, Araip.D9NSP, Araip.B8VKR, Araip.19YRX, Araip.R06WH
